A KEGG organism pathway
Organism: Anguilla anguilla (European eel) (Eukaryotes > Animals > Fishes > other Teleostei)
The steps and any description are KEGG's general ones. This genome's genes are matched to them by orthology.

[Reaction sequence 1 (genes listed for only part of it)]
1) Cholesterol => 7alpha-Hydroxycholesterol. Cholesterol + Oxygen + [Reduced NADPH---hemoprotein reductase] <=> 7alpha-Hydroxycholesterol + [Oxidized NADPH---hemoprotein reductase] + H2O (R01463, EC 1.14.14.23). Catalysed by cholesterol 7alpha-monooxygenase: 118224694, cyp7a1 (118233129).
2) 7alpha-Hydroxycholesterol => 7alpha-Hydroxycholest-4-en-3-one. 7alpha-Hydroxycholesterol + NAD+ <=> 7alpha-Hydroxycholest-4-en-3-one + NADH + H+ (R04263, EC 1.1.1.181). Catalysed by cholest-5-ene-3beta,7alpha-diol 3beta-dehydrogenase: 118216705, 118221781.
3) 7alpha-Hydroxycholest-4-en-3-one => 4-Cholesten-7alpha,12alpha-diol-3-one. 7alpha-Hydroxycholest-4-en-3-one + [Reduced NADPH---hemoprotein reductase] + Oxygen <=> 4-Cholesten-7alpha,12alpha-diol-3-one + [Oxidized NADPH---hemoprotein reductase] + H2O (R04826, EC 1.14.14.139). Catalysed by sterol 12-alpha-hydroxylase: 118232872.
4) 4-Cholesten-7alpha,12alpha-diol-3-one => 7alpha,12alpha-Dihydroxy-5beta-cholestan-3-one. 7alpha,12alpha-Dihydroxy-5beta-cholestan-3-one + NADP+ <=> 4-Cholesten-7alpha,12alpha-diol-3-one + NADPH + H+ (R04823, EC 1.3.1.3). Catalysed by 3-oxo-5-beta-steroid 4-dehydrogenase: 118219304.
5) 7alpha,12alpha-Dihydroxy-5beta-cholestan-3-one => 3alpha,7alpha,12alpha-Trihydroxy-5beta-cholestane. Reaction R04824 or R04825. No gene is listed for this step.
6) 3alpha,7alpha,12alpha-Trihydroxy-5beta-cholestane => 3alpha,7alpha,12alpha,26-Tetrahydroxy-5beta-cholestane. 3alpha,7alpha,12alpha-Trihydroxy-5beta-cholestane + Oxygen + 2 H+ + 2 Reduced adrenal ferredoxin <=> 3alpha,7alpha,12alpha,26-Tetrahydroxy-5beta-cholestane + H2O + 2 Oxidized adrenal ferredoxin (R04807, EC 1.14.15.15). Catalysed by cholestanetriol 26-monooxygenase: si:dkey-91i10.3 (118222144), 118222523, 118223580, si:ch211-113j14.1 (118214017).
7) 3alpha,7alpha,12alpha,26-Tetrahydroxy-5beta-cholestane <=> 3alpha,7alpha,12alpha-Trihydroxy-5beta-cholestan-26-al (R08759, EC 1.14.15.15). Catalysed by cholestanetriol 26-monooxygenase: si:dkey-91i10.3, 118222523, 118223580, si:ch211-113j14.1.
8) 3alpha,7alpha,12alpha-Trihydroxy-5beta-cholestan-26-al => 3alpha,7alpha,12alpha-Trihydroxy-5beta-cholestanoate. 3alpha,7alpha,12alpha-Trihydroxy-5beta-cholestan-26-al + Oxygen + 2 H+ + 2 Reduced adrenal ferredoxin <=> 3alpha,7alpha,12alpha-Trihydroxy-5beta-cholestanoate + H2O + 2 Oxidized adrenal ferredoxin (R08761, EC 1.14.15.15). Catalysed by cholestanetriol 26-monooxygenase: si:dkey-91i10.3, 118222523, 118223580, si:ch211-113j14.1.
9) 3alpha,7alpha,12alpha-Trihydroxy-5beta-cholestanoate => (25R)-3alpha,7alpha,12alpha-Trihydroxy-5beta-cholestan-26-oyl-CoA. Reaction R08733. No gene is listed for this step.
10) (25R)-3alpha,7alpha,12alpha-Trihydroxy-5beta-cholestan-26-oyl-CoA <=> (25S)-3alpha,7alpha,12alpha-Trihydroxy-5beta-cholestan-26-oyl-CoA (R08734, EC 5.1.99.4). Catalysed by alpha-methylacyl-CoA racemase: amacr (118213199).
11) (25S)-3alpha,7alpha,12alpha-Trihydroxy-5beta-cholestan-26-oyl-CoA => (24E)-3alpha,7alpha,12alpha-Trihydroxy-5beta-cholest-24-enoyl-CoA. Reaction R08735. No gene is listed for this step.
12) (24E)-3alpha,7alpha,12alpha-Trihydroxy-5beta-cholest-24-enoyl-CoA => (24R,25R)-3alpha,7alpha,12alpha,24-Tetrahydroxy-5beta-cholestanoyl-CoA. (24R,25R)-3alpha,7alpha,12alpha,24-Tetrahydroxy-5beta-cholestanoyl-CoA <=> (24E)-3alpha,7alpha,12alpha-Trihydroxy-5beta-cholest-24-enoyl-CoA + H2O (R04813, EC 4.2.1.107). Catalysed by (3R)-3-hydroxyacyl-CoA dehydrogenase / 3a,7a,12a-trihydroxy-5b-cholest-24-enoyl-CoA hydratase / enoyl-CoA hydratase 2: hsd17b4 (118206736).
13) (24R,25R)-3alpha,7alpha,12alpha,24-Tetrahydroxy-5beta-cholestanoyl-CoA => 3alpha,7alpha,12alpha-Trihydroxy-5beta-24-oxocholestanoyl-CoA. (24R,25R)-3alpha,7alpha,12alpha,24-Tetrahydroxy-5beta-cholestanoyl-CoA + NAD+ <=> 3alpha,7alpha,12alpha-Trihydroxy-5beta-24-oxocholestanoyl-CoA + NADH + H+ (R04812, EC 1.1.1.-). Catalysed by (3R)-3-hydroxyacyl-CoA dehydrogenase / 3a,7a,12a-trihydroxy-5b-cholest-24-enoyl-CoA hydratase / enoyl-CoA hydratase 2: hsd17b4.
14) 3alpha,7alpha,12alpha-Trihydroxy-5beta-24-oxocholestanoyl-CoA => Choloyl-CoA. Propanoyl-CoA + Choloyl-CoA <=> CoA + 3alpha,7alpha,12alpha-Trihydroxy-5beta-24-oxocholestanoyl-CoA (R03719, EC 2.3.1.176). Catalysed by sterol carrier protein 2: scp2a (118230304).
15) Choloyl-CoA => Cholic acid. Choloyl-CoA + H2O <=> Cholic acid + CoA (R07296, EC 3.1.2.27). Catalysed by bile acid-CoA:amino acid N-acyltransferase: 118211819; acyl-CoA thioesterase 8: acot8 (118210526).
16) From the product of step 2: 7alpha-Hydroxycholest-4-en-3-one => 7alpha-Hydroxy-5beta-cholestan-3-one. 7alpha-Hydroxy-5beta-cholestan-3-one + NADP+ <=> 7alpha-Hydroxycholest-4-en-3-one + NADPH + H+ (R04817, EC 1.3.1.3). Catalysed by 3-oxo-5-beta-steroid 4-dehydrogenase: 118219304.
17) 7alpha-Hydroxy-5beta-cholestan-3-one => 3alpha,7alpha-Dihydroxy-5beta-cholestane. Reaction R04818 or R04819. No gene is listed for this step.
18) 3alpha,7alpha-Dihydroxy-5beta-cholestane => 3alpha,7alpha,26-Trihydroxy-5beta-cholestane. 3alpha,7alpha-Dihydroxy-5beta-cholestane + Oxygen + 2 H+ + 2 Reduced adrenal ferredoxin <=> 3alpha,7alpha,26-Trihydroxy-5beta-cholestane + H2O + 2 Oxidized adrenal ferredoxin (R04806, EC 1.14.15.15). Catalysed by cholestanetriol 26-monooxygenase: si:dkey-91i10.3, 118222523, 118223580, si:ch211-113j14.1.
19) 3alpha,7alpha,26-Trihydroxy-5beta-cholestane <=> 3alpha,7alpha-Dihydroxy-5beta-cholestan-26-al (R08758, EC 1.14.15.15). Catalysed by cholestanetriol 26-monooxygenase: si:dkey-91i10.3, 118222523, 118223580, si:ch211-113j14.1.
20) 3alpha,7alpha-Dihydroxy-5beta-cholestan-26-al => 3alpha,7alpha-Dihydroxy-5beta-cholestanate. 3alpha,7alpha-Dihydroxy-5beta-cholestan-26-al + Oxygen + 2 H+ + 2 Reduced adrenal ferredoxin <=> 3alpha,7alpha-Dihydroxy-5beta-cholestanate + H2O + 2 Oxidized adrenal ferredoxin (R08760, EC 1.14.15.15). Catalysed by cholestanetriol 26-monooxygenase: si:dkey-91i10.3, 118222523, 118223580, si:ch211-113j14.1.
21) 3alpha,7alpha-Dihydroxy-5beta-cholestanate => (25R)-3alpha,7alpha-Dihydroxy-5beta-cholestanoyl-CoA. Reaction R08738. No gene is listed for this step.
22) (25R)-3alpha,7alpha-Dihydroxy-5beta-cholestanoyl-CoA <=> (25S)-3alpha,7alpha-Dihydroxy-5beta-cholestanoyl-CoA (R08739, EC 5.1.99.4). Catalysed by alpha-methylacyl-CoA racemase: amacr.
23) (25S)-3alpha,7alpha-Dihydroxy-5beta-cholestanoyl-CoA => (24E)-3alpha,7alpha-Dihydroxy-5beta-cholest-24-enoyl-CoA. Reaction R08740. No gene is listed for this step.
24) (24E)-3alpha,7alpha-Dihydroxy-5beta-cholest-24-enoyl-CoA => (24R,25R)-3alpha,7alpha,24-Trihydroxy-5beta-cholestanoyl-CoA. (24E)-3alpha,7alpha-Dihydroxy-5beta-cholest-24-enoyl-CoA + H2O <=> (24R,25R)-3alpha,7alpha,24-Trihydroxy-5beta-cholestanoyl-CoA (R04809, EC 4.2.1.107). Catalysed by (3R)-3-hydroxyacyl-CoA dehydrogenase / 3a,7a,12a-trihydroxy-5b-cholest-24-enoyl-CoA hydratase / enoyl-CoA hydratase 2: hsd17b4.
25) (24R,25R)-3alpha,7alpha,24-Trihydroxy-5beta-cholestanoyl-CoA => 3alpha,7alpha-Dihydroxy-5beta-24-oxocholestanoyl-CoA. (24R,25R)-3alpha,7alpha,24-Trihydroxy-5beta-cholestanoyl-CoA + NAD+ <=> 3alpha,7alpha-Dihydroxy-5beta-24-oxocholestanoyl-CoA + NADH + H+ (R04810, EC 1.1.1.-). Catalysed by (3R)-3-hydroxyacyl-CoA dehydrogenase / 3a,7a,12a-trihydroxy-5b-cholest-24-enoyl-CoA hydratase / enoyl-CoA hydratase 2: hsd17b4.
26) 3alpha,7alpha-Dihydroxy-5beta-24-oxocholestanoyl-CoA => Chenodeoxycholoyl-CoA. Propanoyl-CoA + Chenodeoxycholoyl-CoA <=> CoA + 3alpha,7alpha-Dihydroxy-5beta-24-oxocholestanoyl-CoA (R04811, EC 2.3.1.176). Catalysed by sterol carrier protein 2: scp2a.
27) Chenodeoxycholoyl-CoA => Chenodeoxycholate. Chenodeoxycholate + CoA <=> Chenodeoxycholoyl-CoA + H2O (R03974, EC 3.1.2.27). Catalysed by bile acid-CoA:amino acid N-acyltransferase: 118211819; acyl-CoA thioesterase 8: acot8.

[Reaction sequence 2 (genes listed for only part of it)]
1) Cholic acid => Choloyl-CoA. Reaction R02794. No gene is listed for this step.
2) Choloyl-CoA => Taurocholate. Choloyl-CoA + Taurine <=> CoA + Taurocholate (R03720, EC 2.3.1.65). Catalysed by bile acid-CoA:amino acid N-acyltransferase: 118211819.
3) From the product of step 1: Choloyl-CoA => Glycocholate. Choloyl-CoA + Glycine <=> CoA + Glycocholate (R03718, EC 2.3.1.65). Catalysed by bile acid-CoA:amino acid N-acyltransferase: 118211819.

[Further reactions]
  Cholesterol => Cerebrosterol. Cholesterol + [Reduced NADPH---hemoprotein reductase] + Oxygen <=> Cerebrosterol + [Oxidized NADPH---hemoprotein reductase] + H2O (R07207, EC 1.14.14.25). Catalysed by cholesterol 24-hydroxylase: 118230143, 118230144, 118230145, 118230146, 118230147.
  Cerebrosterol => (24S)-Cholest-5-ene-3beta,7alpha,24-triol. Cerebrosterol + [Reduced NADPH---hemoprotein reductase] + Oxygen <=> (24S)-Cholest-5-ene-3beta,7alpha,24-triol + [Oxidized NADPH---hemoprotein reductase] + H2O (R07208, EC 1.14.14.26). Catalysed by 24-hydroxycholesterol 7alpha-hydroxylase: cyp39a1 (118229747).
  (24S)-Cholest-5-ene-3beta,7alpha,24-triol => 7alpha,24-Dihydroxy-4-cholesten-3-one. (24S)-Cholest-5-ene-3beta,7alpha,24-triol + NAD+ <=> 7alpha,24-Dihydroxy-4-cholesten-3-one + NADH + H+ (R08721, EC 1.1.1.181). Catalysed by cholest-5-ene-3beta,7alpha-diol 3beta-dehydrogenase: 118216705, 118221781.
  Cholesterol => 25-Hydroxycholesterol. Cholesterol + Reduced acceptor + Oxygen <=> 25-Hydroxycholesterol + Acceptor + H2O (R07218, EC 1.14.99.38). Catalysed by cholesterol 25-hydroxylase: ch25hl1.2 (118215571), ch25hl1.1 (118222843), ch25hl2 (118213427), ch25h (118221090), ch25hl3 (118237105).
  Cholest-5-ene-3beta,7alpha,25-triol => 7alpha,25-Dihydroxy-4-cholesten-3-one. Cholest-5-ene-3beta,7alpha,25-triol + NAD+ <=> 7alpha,25-Dihydroxy-4-cholesten-3-one + NADH + H+ (R08723, EC 1.1.1.181). Catalysed by cholest-5-ene-3beta,7alpha-diol 3beta-dehydrogenase: 118216705, 118221781.
  Cholesterol => Cholest-5-ene-3beta,26-diol. Cholesterol + Oxygen + 2 H+ + 2 Reduced adrenal ferredoxin <=> Cholest-5-ene-3beta,26-diol + H2O + 2 Oxidized adrenal ferredoxin (R08505, EC 1.14.15.15). Catalysed by cholestanetriol 26-monooxygenase: si:dkey-91i10.3, 118222523, 118223580, si:ch211-113j14.1.
  Cholest-5-ene-3beta,26-diol => 7alpha,27-Dihydroxycholesterol. Cholest-5-ene-3beta,26-diol + [Reduced NADPH---hemoprotein reductase] + Oxygen <=> 7alpha,27-Dihydroxycholesterol + [Oxidized NADPH---hemoprotein reductase] + H2O (R07372, EC 1.14.14.23). Catalysed by cholesterol 7alpha-monooxygenase: 118224694, cyp7a1.
  7alpha,27-Dihydroxycholesterol => 7alpha,26-Dihydroxy-4-cholesten-3-one. 7alpha,27-Dihydroxycholesterol + NAD+ <=> 7alpha,26-Dihydroxy-4-cholesten-3-one + NADH + H+ (R08724, EC 1.1.1.181). Catalysed by cholest-5-ene-3beta,7alpha-diol 3beta-dehydrogenase: 118216705, 118221781.
  3beta,7alpha-Dihydroxy-5-cholestenoate => 7alpha-Hydroxy-3-oxo-4-cholestenoate. 3beta,7alpha-Dihydroxy-5-cholestenoate + NAD+ <=> 7alpha-Hydroxy-3-oxo-4-cholestenoate + NADH + H+ (R08728, EC 1.1.1.181). Catalysed by cholest-5-ene-3beta,7alpha-diol 3beta-dehydrogenase: 118216705, 118221781.
  3alpha,7alpha-Dihydroxy-5beta-cholestane => 3alpha,7alpha,12alpha-Trihydroxy-5beta-cholestane. 3alpha,7alpha-Dihydroxy-5beta-cholestane + [Reduced NADPH---hemoprotein reductase] + Oxygen <=> 3alpha,7alpha,12alpha-Trihydroxy-5beta-cholestane + [Oxidized NADPH---hemoprotein reductase] + H2O (R07204, EC 1.14.14.139). Catalysed by sterol 12-alpha-hydroxylase: 118232872.
  Glycine + Chenodeoxycholoyl-CoA => Glycochenodeoxycholate. Chenodeoxycholoyl-CoA + Glycine <=> Glycochenodeoxycholate + CoA (R08744, EC 2.3.1.65). Catalysed by bile acid-CoA:amino acid N-acyltransferase: 118211819.
  Taurine + Chenodeoxycholoyl-CoA => Taurochenodeoxycholate. Chenodeoxycholoyl-CoA + Taurine <=> Taurochenodeoxycholate + CoA (R08745, EC 2.3.1.65). Catalysed by bile acid-CoA:amino acid N-acyltransferase: 118211819.

[Compounds on the reference map, across all species]
Glycine; Cholesterol; Taurine; Cholic acid; 3alpha,7alpha,12alpha-Trihydroxy-5beta-cholestan-26-al; Choloyl-CoA; Glycocholate; Chenodeoxycholate; 7alpha-Hydroxycholesterol; 3alpha,7alpha-Dihydroxy-5beta-cholestanate; 3alpha,7alpha,12alpha-Trihydroxy-5beta-cholestanoate; Taurocholate; Chenodeoxycholoyl-CoA; 3alpha,7alpha,26-Trihydroxy-5beta-cholestane; 3alpha,7alpha-Dihydroxy-5beta-cholestan-26-al; 3alpha,7alpha,12alpha,26-Tetrahydroxy-5beta-cholestane; (24E)-3alpha,7alpha-Dihydroxy-5beta-cholest-24-enoyl-CoA; (24R,25R)-3alpha,7alpha,24-Trihydroxy-5beta-cholestanoyl-CoA; 3alpha,7alpha-Dihydroxy-5beta-24-oxocholestanoyl-CoA; 7alpha-Hydroxy-5beta-cholestan-3-one; 3alpha,7alpha-Dihydroxy-5beta-cholestane; 7alpha,12alpha-Dihydroxy-5beta-cholestan-3-one; 3alpha,7alpha,12alpha-Trihydroxy-5beta-cholestane; 7alpha-Hydroxycholest-4-en-3-one; (24E)-3alpha,7alpha,12alpha-Trihydroxy-5beta-cholest-24-enoyl-CoA; Taurochenodeoxycholate; Glycochenodeoxycholate; 3alpha,7alpha,12alpha-Trihydroxy-5beta-24-oxocholestanoyl-CoA; 5beta-Cyprinolsulfate; 7alpha,27-Dihydroxycholesterol; Cerebrosterol; (24S)-Cholest-5-ene-3beta,7alpha,24-triol; 25-Hydroxycholesterol; Cholest-5-ene-3beta,7alpha,25-triol; Cholest-5-ene-3beta,26-diol; (25R)-3alpha,7alpha,12alpha-Trihydroxy-5beta-cholestan-26-oyl-CoA; (24R,25R)-3alpha,7alpha,12alpha,24-Tetrahydroxy-5beta-cholestanoyl-CoA; 7alpha,24-Dihydroxy-4-cholesten-3-one; 7alpha,25-Dihydroxy-4-cholesten-3-one; 3beta-Hydroxy-5-cholestenoate; 3beta,7alpha-Dihydroxy-5-cholestenoate; 7alpha,26-Dihydroxy-4-cholesten-3-one; 7alpha-Hydroxy-3-oxo-4-cholestenoate; 4-Cholesten-7alpha,12alpha-diol-3-one; (25S)-3alpha,7alpha,12alpha-Trihydroxy-5beta-cholestan-26-oyl-CoA; (25R)-3alpha,7alpha-Dihydroxy-5beta-cholestanoyl-CoA; (25S)-3alpha,7alpha-Dihydroxy-5beta-cholestanoyl-CoA

The pathway described above: Primary bile acid biosynthesis - Anguilla anguilla (European eel)
KEGG pathway aang00120
Class: Metabolism > Lipid metabolism

Bile acids are steroid carboxylic acids derived from cholesterol in vertebrates. The primary bile acids, cholic acid and chenodeoxycholic acid, are synthesized in the liver and conjugated with taurine or glycine before secretion via bile into the intestine. The conversion from cholesterol to cholic and chenodeoxycholic acids involves four steps: 1) the initiation of synthesis by 7alpha-hydroxylation of sterol precursors, 2) further modifications to the ring structures, 3) side-chain oxidation and shortening (cleavage) by three carbons, and 4) conjugation of the bile acid with taurine or glycine.

[Related pathways]
  Steroid biosynthesis
